Pathway: Vancomycin resistance - Trueperella pecoris
KEGG pathway tpec01502
Organism: Trueperella pecoris (Prokaryotes > Bacteria > Actinomycetota > Trueperella)
The steps and any description are KEGG's general ones. This genome's genes are matched to them by orthology.
Class: Human Diseases > Drug resistance: antimicrobial

[Interactions and regulation (reference wiring, genes placed by orthology)]
Vancomycin is linked to HLG82_10055 [vanSAc] (relation type not given).
HLG82_10055 [vanSAc] activates HLG82_10060 [vanRAc] by phosphorylation.

[Genes]
HLG82_10055: HAMP domain-containing histidine kinase [K18351; EC 2.7.13.3]
HLG82_10060: response regulator transcription factor [K18352]
HLG82_03435: D-alanine--D-alanine ligase [K01921; EC 6.3.2.4]
HLG82_09880: ATP-grasp domain-containing protein [K01921; EC 6.3.2.4]
alr (HLG82_02425): alanine racemase [K01775; EC 5.1.1.1]
HLG82_05850: UDP-N-acetylmuramoyl-tripeptide--D-alanyl-D-alanine ligase [K01929; EC 6.3.2.10]
HLG82_05845: phospho-N-acetylmuramoyl-pentapeptide-transferase [K01000; EC 2.7.8.13]
murG (HLG82_05830): undecaprenyldiphospho-muramoylpentapeptide beta-N-acetylglucosaminyltransferase [K02563; EC 2.4.1.227]
